Organism: Gossypium hirsutum
Source: MapMan bin assignment (PLAZA 5.0)

Genes assigned to this bin (2):
- Gohir.A10G057500
- Gohir.D10G059300

MapMan bin: RNA processing > pre-mRNA splicing > spliceosome assembly and disassembly > Intron-Lariat Spliceosome (ILS) complex > component ILP1
Identifier: 16.2.7.3.1
Parent bin: RNA processing > pre-mRNA splicing > spliceosome assembly and disassembly > Intron-Lariat Spliceosome (ILS) complex
